Clusters of the STRING functional association network
Organism: Citrus sinensis

Insulin receptor recycling: A0A067DBG9, A0A067DBY8, A0A067DIU8, A0A067DNZ9, A0A067DRZ4, A0A067DVI5, A0A067E0G2, A0A067E2D3, A0A067E4V9, A0A067E6H4, A0A067EDD8, A0A067F7P5, A0A067FDK0, A0A067FFQ8, A0A067FL88, A0A067FXK2, A0A067FYN7, A0A067G3Z0, A0A067GAG5, A0A067GCQ8, A0A067GIW0, A0A067GLV3, A0A067GW79, A0A067GYF0, A0A067GYT4, A0A067GYW6, A0A067HAC1
ATPase-coupled ion transmembrane transporter activity: A0A067DBG9, A0A067DIU8, A0A067DRZ4, A0A067DVI5, A0A067E0G2, A0A067E4V9, A0A067E6H4, A0A067EDD8, A0A067F7P5, A0A067FDK0, A0A067FFQ8, A0A067FXK2, A0A067FYN7, A0A067G3Z0, A0A067GAG5, A0A067GCQ8, A0A067GIW0, A0A067GLV3, A0A067GW79, A0A067GYT4, A0A067HAC1
Proton-transporting V-type ATPase complex: A0A067DBG9, A0A067DRZ4, A0A067DVI5, A0A067E0G2, A0A067E4V9, A0A067E6H4, A0A067F7P5, A0A067FFQ8, A0A067FXK2, A0A067FYN7, A0A067G3Z0, A0A067GAG5, A0A067GIW0, A0A067GW79, A0A067GYT4
Proton-transporting V-type ATPase complex: A0A067DRZ4, A0A067DVI5, A0A067E0G2, A0A067F7P5, A0A067FFQ8, A0A067FXK2, A0A067FYN7, A0A067GAG5, A0A067GIW0, A0A067GYT4
ATP synthase alpha/beta family, nucleotide-binding domain, and ATP synthase subunit C: A0A067DVI5, A0A067FFQ8, A0A067FXK2, A0A067GAG5, A0A067GIW0
Recycling of eIF2:GDP: A0A067DLJ1, A0A067EFW6, A0A067EIS9, A0A067FHB1, A0A067FWF8, A0A067G089, A0A067GPL2
Cation transporter, and Sodium: A0A067F4C6, A0A067FER4, A0A067FEV5, A0A067FFG5, A0A067GCT6
Protein targeting to mitochondrion, and Porin, eukaryotic type: A0A067D0P1, A0A067D712, A0A067DAB1, A0A067DCT3, A0A067DEQ0, A0A067DK40, A0A067DQ24, A0A067DR47, A0A067DUI1, A0A067DWH2, A0A067DWZ6, A0A067DZK3, A0A067E058, A0A067E165, A0A067E6F8, A0A067E7V0, A0A067EH04, A0A067EJE1, A0A067EK13, A0A067EMM5, A0A067EN36, A0A067EYZ3, A0A067EZB4, A0A067F1P2, A0A067F2Y4, A0A067F445, A0A067F4E0, A0A067F5B1, A0A067FAR2, A0A067FCL7, A0A067FF69, A0A067FGU6, A0A067FI13, A0A067FRF2, A0A067FRI0, A0A067FRZ1, A0A067FTH1, A0A067FU69, A0A067FYP7, A0A067FYW4, A0A067G0A7, A0A067G391, A0A067G394, A0A067GKL5, A0A067GRG1, A0A067GSW1, A0A067GTV7, A0A067GWS6, A0A067GYR0, A0A067H3R5, A0A067H5H7, A0A067HAY5
TIM23 mitochondrial import inner membrane translocase complex, and Protein insertion into mitochondrial inner membrane: A0A067D0P1, A0A067D712, A0A067DAB1, A0A067DEQ0, A0A067DK40, A0A067DQ24, A0A067DWH2, A0A067E058, A0A067E6F8, A0A067E7V0, A0A067EH04, A0A067EJE1, A0A067EK13, A0A067EN36, A0A067EYZ3, A0A067EZB4, A0A067F1P2, A0A067F2Y4, A0A067F445, A0A067F4E0, A0A067FAR2, A0A067FCL7, A0A067FGU6, A0A067FI13, A0A067FTH1, A0A067FU69, A0A067G391, A0A067GKL5, A0A067GWS6, A0A067GYR0, A0A067H3R5
TIM23 mitochondrial import inner membrane translocase complex, and Protein insertion into mitochondrial inner membrane: A0A067D0P1, A0A067DEQ0, A0A067DQ24, A0A067DWH2, A0A067E058, A0A067E7V0, A0A067EH04, A0A067EJE1, A0A067EK13, A0A067EN36, A0A067EYZ3, A0A067EZB4, A0A067F1P2, A0A067F2Y4, A0A067F445, A0A067F4E0, A0A067FAR2, A0A067FCL7, A0A067FGU6, A0A067FI13, A0A067FTH1, A0A067FU69, A0A067G391, A0A067GWS6, A0A067GYR0, A0A067H3R5
TIM23 mitochondrial import inner membrane translocase complex: A0A067D0P1, A0A067DEQ0, A0A067DQ24, A0A067DWH2, A0A067E058, A0A067E7V0, A0A067EJE1, A0A067EK13, A0A067EYZ3, A0A067F1P2, A0A067F2Y4, A0A067F445, A0A067FCL7, A0A067FGU6, A0A067GWS6, A0A067H3R5
TIM23 mitochondrial import inner membrane translocase complex: A0A067D0P1, A0A067DEQ0, A0A067E7V0, A0A067EYZ3, A0A067FCL7, A0A067FGU6, A0A067GWS6, A0A067H3R5
Tim10-like, and Mitochondrial import inner membrane translocase subunit TIM22: A0A067EH04, A0A067F4E0, A0A067FAR2, A0A067FTH1, A0A067G391
Eukaryotic porin/Tom40, and Outer mitochondrial membrane protein complex: A0A067DCT3, A0A067DR47, A0A067DUI1, A0A067DWZ6, A0A067E165, A0A067EMM5, A0A067F5B1, A0A067FF69, A0A067FRF2, A0A067FRI0, A0A067FYP7, A0A067FYW4, A0A067G0A7, A0A067G394, A0A067GSW1, A0A067GTV7, A0A067H5H7
Eukaryotic porin/Tom40, and SAM complex: A0A067DCT3, A0A067DUI1, A0A067E165, A0A067EMM5, A0A067FF69, A0A067FRF2, A0A067FRI0, A0A067G0A7, A0A067G394, A0A067GSW1, A0A067GTV7, A0A067H5H7
Outer mitochondrial membrane protein complex: A0A067DCT3, A0A067E165, A0A067FF69, A0A067FRF2, A0A067G0A7, A0A067G394
Depolymerisation of the Nuclear Lamina, and Phosphatidylinositol transfer activity: A0A067CZX9, A0A067EF47, A0A067ERK4, A0A067ERZ7, A0A067EZU8, A0A067F2R0, A0A067G0N1, A0A067G8W2, A0A067GC99, A0A067GE07, A0A067GKY5, A0A067GV37, A0A067GZY4, A0A067H9A6
Dullard phosphatase domain, eukaryotic, and Lipin/Ned1/Smp2 (LNS2): A0A067EF47, A0A067ERZ7, A0A067G8W2, A0A067GE07, A0A067GV37, A0A067GZY4
CTD phosphatase Fcp1, and Domain of unknown function DUF547: A0A067CZX9, A0A067ERK4, A0A067EZU8, A0A067F2R0, A0A067GKY5, A0A067H9A6
Mixed, incl. CHCH, and Respiratory chain complex IV assembly: A0A067DFC7, A0A067DGB9, A0A067DRF6, A0A067E9A7, A0A067EL84, A0A067EP64, A0A067ER92, A0A067ERV2, A0A067ERX8, A0A067ETL0, A0A067EZS3, A0A067F302, A0A067F365, A0A067F509, A0A067F558, A0A067F6Y1, A0A067FBR4, A0A067FDM3, A0A067FJT5, A0A067GF88, A0A067GNF6, A0A067GNM5, A0A067H202, A0A067H3G3, A0A067HCE5
Mixed, incl. CHCH, and Respiratory chain complex IV assembly: A0A067DGB9, A0A067DRF6, A0A067EP64, A0A067ERV2, A0A067ERX8, A0A067ETL0, A0A067EZS3, A0A067F302, A0A067F509, A0A067F558, A0A067F6Y1, A0A067FBR4, A0A067FDM3, A0A067FJT5, A0A067GF88, A0A067GNF6, A0A067GNM5, A0A067H3G3, A0A067HCE5
Mixed, incl. Respiratory chain complex IV assembly, and CHCH domain: A0A067DGB9, A0A067EP64, A0A067ERV2, A0A067ETL0, A0A067EZS3, A0A067F509, A0A067F558, A0A067F6Y1, A0A067FDM3, A0A067FJT5, A0A067GF88, A0A067GNM5, A0A067H3G3, A0A067HCE5
Mixed, incl. Regulation of proton transport, and Cysteine alpha-hairpin motif superfamily: A0A067ETL0, A0A067F558, A0A067FJT5, A0A067GF88, A0A067H3G3
CHCH domain, and Respiratory chain complex IV assembly: A0A067DGB9, A0A067EP64, A0A067F509, A0A067F6Y1, A0A067FDM3, A0A067GNM5, A0A067HCE5
Respiratory chain complex II assembly, and protein-FAD linkage: A0A067DFC7, A0A067E9A7, A0A067EL84, A0A067ER92, A0A067F365, A0A067H202
Alpha/beta hydrolase fold-3, and Monooxygenase/2-heptyl-3-hydroxy-4(1H)-quinolone synthase: A0A067D433, A0A067D5K2, A0A067D7B9, A0A067D8W1, A0A067DBQ1, A0A067DF01, A0A067DFZ9, A0A067DHB0, A0A067DHU8, A0A067DIJ9, A0A067DS46, A0A067E1K1, A0A067EDV9, A0A067EDW3, A0A067EE60, A0A067EHK5, A0A067EPH6, A0A067ER45, A0A067EX84, A0A067EXD0, A0A067F2Z0, A0A067F693, A0A067F6Y7, A0A067F9D8, A0A067FE46, A0A067FL41, A0A067G5S1, A0A067GHD8, A0A067GXZ3, A0A067HDC3
Tryptophan catabolism, and Alpha/beta hydrolase fold-3: A0A067D5K2, A0A067D7B9, A0A067D8W1, A0A067DBQ1, A0A067DF01, A0A067DHU8, A0A067DIJ9, A0A067E1K1, A0A067EDV9, A0A067EDW3, A0A067EE60, A0A067EHK5, A0A067EPH6, A0A067ER45, A0A067EX84, A0A067EXD0, A0A067F693, A0A067F6Y7, A0A067F9D8, A0A067FL41
GDP binding, and ZC3H15/TMA46 family, C-terminal: A0A067ELT9, A0A067EXN7, A0A067F636, A0A067FCE5, A0A067FXF4
Tryptophan catabolism, and Arylformamidase activity: A0A067D8W1, A0A067DF01, A0A067DIJ9, A0A067EDW3, A0A067EE60, A0A067EHK5, A0A067EPH6, A0A067ER45, A0A067EX84, A0A067EXD0, A0A067F693, A0A067F9D8, A0A067FL41
Monooxygenase/2-heptyl-3-hydroxy-4(1H)-quinolone synthase, and Arylformamidase activity: A0A067DF01, A0A067EDW3, A0A067EE60, A0A067EHK5, A0A067ER45, A0A067EXD0
Mixed, incl. N,N-dimethylaniline monooxygenase activity, and Lipase, GDXG, putative serine active site: A0A067D433, A0A067DFZ9, A0A067DHB0, A0A067F2Z0, A0A067FE46, A0A067HDC3
Mixed, incl. Flavin monooxygenase-like, and Amidase activity: A0A067DHI2, A0A067DM53, A0A067DR09, A0A067DZU6, A0A067E492, A0A067EDP7, A0A067EFN9, A0A067EGI6, A0A067EGJ0, A0A067EHA3, A0A067EIY9, A0A067EPF3, A0A067ERD4, A0A067F2N3, A0A067F3C4, A0A067F7N5, A0A067FLL3, A0A067FPW8, A0A067FQQ2, A0A067G1D2, A0A067G2K1, A0A067GE54, A0A067GIX1, A0A067GLE6, A0A067GMG6, A0A067GRG0, A0A067GWP8, A0A067H373, A0A067H6A9, A0A067H7K6, A0A067HB71, A0A067HHF0
Tryptophan metabolism: A0A067E492, A0A067EGI6, A0A067EGJ0, A0A067EIY9, A0A067EPF3, A0A067F3C4, A0A067F7N5, A0A067G1D2, A0A067GIX1, A0A067GLE6, A0A067GRG0, A0A067GWP8, A0A067HHF0
Amidase activity, and indole-3-pyruvate monooxygenase activity: A0A067E492, A0A067F3C4, A0A067F7N5, A0A067GWP8, A0A067HHF0
Flavin monooxygenase FMO, and Caspase domain: A0A067DHI2, A0A067DM53, A0A067DR09, A0A067DZU6, A0A067EDP7, A0A067EHA3, A0A067ERD4, A0A067F2N3, A0A067FLL3, A0A067FPW8, A0A067G2K1, A0A067GE54, A0A067H373, A0A067H6A9, A0A067HB71
Caspase domain, and Flavin monooxygenase FMO: A0A067DM53, A0A067EHA3, A0A067ERD4, A0A067F2N3, A0A067FLL3, A0A067G2K1
Flavin monooxygenase FMO, and PAS fold: A0A067DR09, A0A067DZU6, A0A067GE54, A0A067H6A9, A0A067HB71
NADP-dependent oxidoreductase domain superfamily, and Diaminopimelate biosynthetic process: A0A067D0K2, A0A067D0V0, A0A067D1F0, A0A067D2D4, A0A067D3V4, A0A067D4W0, A0A067D771, A0A067D9E5, A0A067DHN0, A0A067DI13, A0A067DI26, A0A067DLB4, A0A067DPB7, A0A067DPS8, A0A067DPY2, A0A067DQ00, A0A067DQ92, A0A067DQA6, A0A067DTK4, A0A067DU22, A0A067DUD7, A0A067DV28, A0A067DZ27, A0A067E1D6, A0A067E229, A0A067E2F2, A0A067E2G3, A0A067E498, A0A067E4A8, A0A067E4P2, A0A067E8S2, A0A067EKT3, A0A067EKX5, A0A067ELI5, A0A067EQW6, A0A067ER33, A0A067ESN1, A0A067EY25, A0A067F587, A0A067F8C7, A0A067FBP7, A0A067FJP7, A0A067G744, A0A067G943, A0A067GPN1, A0A067GVA8, A0A067H5F2, A0A067H5V1, A0A067HDL3
Aldo/keto reductase family, and Diaminopimelate biosynthetic process: A0A067D0K2, A0A067D0V0, A0A067D1F0, A0A067D2D4, A0A067D4W0, A0A067D771, A0A067D9E5, A0A067DHN0, A0A067DI13, A0A067DI26, A0A067DLB4, A0A067DPB7, A0A067DPS8, A0A067DQ00, A0A067DTK4, A0A067DUD7, A0A067DV28, A0A067DZ27, A0A067E1D6, A0A067E2F2, A0A067E2G3, A0A067E498, A0A067E4P2, A0A067E8S2, A0A067EKX5, A0A067ELI5, A0A067EQW6, A0A067ER33, A0A067ESN1, A0A067EY25, A0A067F587, A0A067FJP7, A0A067GPN1, A0A067GVA8, A0A067HDL3
Aldo/keto reductase family, and Formate dehydrogenase (NAD+) activity: A0A067D0K2, A0A067D0V0, A0A067D1F0, A0A067D2D4, A0A067D9E5, A0A067DHN0, A0A067DI13, A0A067DI26, A0A067DLB4, A0A067DPB7, A0A067DQ00, A0A067DTK4, A0A067DUD7, A0A067DV28, A0A067DZ27, A0A067E2F2, A0A067E2G3, A0A067E498, A0A067E4P2, A0A067E8S2, A0A067EKX5, A0A067ELI5, A0A067EQW6, A0A067ER33, A0A067EY25, A0A067F587, A0A067FJP7, A0A067HDL3
